PTPRN: predicted functional interactions
Reactome functional interaction network. Organism: Homo sapiens.

PTPRN has a predicted functional interaction (classifier score) with PTPRN2 (0.95).